Urea degradation in Methylovorus glucosotrophus SIP3-4

Class: Nitrogen metabolism. Proteins placed by automatic annotation (unreviewed entries).

Sub-pathway: CO(2) and NH(3) from urea (urease route)
Step 1 of 1: urease (EC 3.5.1.5). Genes: ureA (Msip34_0703, C6XAL9), ureB (Msip34_0704, C6XAM0), ureC (Msip34_0705, C6XAM1)
  urea + 2 H2O + H(+) = hydrogencarbonate + 2 NH4(+) [RHEA:20557]
